Organism: Sphingobacterium psychroaquaticum. Proteins placed by automatic annotation (unreviewed entries).

Member: methylisocitrate lyase (EC 4.1.3.30). Genes: prpB (SAMN05660862_3164, A0A1X7KSI0)
  (2S,3R)-3-hydroxybutane-1,2,3-tricarboxylate = pyruvate + succinate [RHEA:16809]

Pathway: propanoate degradation (organic acid metabolism) in Sphingobacterium psychroaquaticum.
